# Enzyme classification > EC_2 transferases > EC_2.5 transferase transferring alkyl or aryl group, other than methyl group

Organism: Arabidopsis thaliana
Source: MapMan bin assignment (MapMan store resource 532)

Genes assigned to this bin (9):
- OASA2 (O-acetylserine (thiol) lyase (OAS-TL) isoform A2)
- IPT2 (tRNAisopentenyltransferase 2)
- CS26 (cysteine synthase 26)
- CYSD1 (cysteine synthase D1)
- IPT9 (isopentenyltransferase 9)
- ERA1 (Prenyltransferase family protein)
- CYSD2 (cysteine synthase D2)
- DES1 (L-cysteine desulfhydrase 1)
- CYSC1 (cysteine synthase C1)

Identifier: 50.2.5
Parent bin: Enzyme classification > EC_2 transferases
